One subsystem of EMBL GEMs Rothia nasimurium PT 32, a genome-scale metabolic model of Rothia nasimurium PT 32: 4 reactions and 4 genes.
The model file names no subsystems; reactions are grouped by the subsystem or pathway that their identifiers have in BiGG, VMH, KEGG or MetaCyc, so a group may be only a fragment of its pathway.

reaction | equation | compartment | EC | gene rule | PMID
GLYCL 2 | CO2 + 5,10-Methylenetetrahydrofolate + Nicotinamide adenine dinucleotide - reduced + Ammonium → Glycine + Nicotinamide adenine dinucleotide + 5,6,7,8-Tetrahydrofolate | cytosol | 2.1.2.10 | WP_083090870.1 | -
Carboxylic acid dissociation | CO2 + H2O ⇌ Carbonic acid | cytosol | - | WP_083090510.1 or WP_083093249.1 | -
Nitric oxide dioxygenase | Nicotinamide adenine dinucleotide - reduced + 2 Nitric oxide + 2 O2 → H+ + Nicotinamide adenine dinucleotide + 2 Nitrate | cytosol | 1.14.12.17 | WP_083091450.1 | -
Nitric oxide dioxygenase | Nicotinamide adenine dinucleotide phosphate - reduced + 2 Nitric oxide + 2 O2 → H+ + Nicotinamide adenine dinucleotide phosphate + 2 Nitrate | cytosol | 1.14.12.17 | WP_083091450.1 | -

Subsystem: Nitrogen metabolism